Organism: Paracoccus homiensis. Proteins placed by automatic annotation (unreviewed entries).

Sub-pathway: FAD from FMN
Step 1 of 1: FAD synthase (EC 2.7.7.2); riboflavin kinase (EC 2.7.1.26). Genes: SAMN04489858_103320 (A0A1I0CIE8)
  FMN + ATP + H(+) = FAD + diphosphate [RHEA:17237]
  riboflavin + ATP = FMN + ADP + H(+) [RHEA:14357]

Pathway: FAD biosynthesis (cofactor biosynthesis) in Paracoccus homiensis.
